Starch biosynthesis in Carpinus fangiana

Class: Glycan biosynthesis. Proteins placed by automatic annotation (unreviewed entries).

Member: glucose-1-phosphate adenylyltransferase (EC 2.7.7.27). Genes: FH972_004980 (A0A5N6QQQ1), FH972_014191 (A0A5N6RAT5), FH972_013857 (A0A5N6RB42), FH972_015602 (A0A5N6RG02)
  alpha-D-glucose 1-phosphate + ATP + H(+) = ADP-alpha-D-glucose + diphosphate [RHEA:12120]
Member: starch synthase (EC 2.4.1.21). Genes: FH972_000217 (A0A5N6Q847), FH972_006813 (A0A5N6QWZ2), FH972_007565 (A0A5N6QYQ1), FH972_012887 (A0A5N6R515), FH972_016235 (A0A5N6RI17)
  [(1->4)-alpha-D-glucosyl](n) + ADP-alpha-D-glucose = [(1->4)-alpha-D-glucosyl](n+1) + ADP + H(+) [RHEA:18189]
Other members. Genes: FH972_022483 (A0A5N6KT18), FH972_003737 (A0A5N6QKV1), FH972_007563 (A0A5N6QVW1), FH972_011899 (A0A5N6R278), FH972_014084 (A0A5N6RAG3), FH972_016560 (A0A5N6RHI5), FH972_010870 (A0A660KSI3)
